Spipo3G0014300 targets
Spirodela polyrhiza, PlantRegMap

Method: promoter scan with the factor's binding motif, no further support

Genes with the motif in their promoter (479):
Spipo0G0010900, Spipo0G0014900, Spipo0G0018000, Spipo0G0023800, Spipo0G0038000, Spipo0G0042700, Spipo0G0043100, Spipo0G0058500, Spipo0G0063100, Spipo0G0064100, Spipo0G0065000, Spipo0G0078100, Spipo0G0080000, Spipo0G0081000, Spipo0G0108500, Spipo0G0108600, Spipo0G0108700, Spipo0G0109700, Spipo0G0109800, Spipo0G0110300, Spipo0G0113000, Spipo0G0113700, Spipo0G0114000, Spipo0G0119300, Spipo0G0123300,
Spipo0G0123400, Spipo0G0124500, Spipo0G0131400, Spipo0G0144700, Spipo0G0145700, Spipo0G0147500, Spipo0G0148500, Spipo0G0149900, Spipo0G0151100, Spipo0G0166500, Spipo0G0174400, Spipo0G0174500, Spipo0G0176300, Spipo0G0179700, Spipo0G0181200, Spipo0G0186000, Spipo0G0189500, Spipo0G0189800, Spipo10G0002100, Spipo10G0003300, Spipo10G0016100, Spipo10G0019700, Spipo10G0019800, Spipo10G0025500, Spipo10G0035800,
Spipo10G0039300, Spipo10G0054200, Spipo10G0054600, Spipo11G0007800, Spipo11G0017700, Spipo11G0019700, Spipo11G0027100, Spipo11G0034700, Spipo11G0035200, Spipo11G0035400, Spipo11G0035500, Spipo11G0042600, Spipo11G0048900, Spipo11G0054000, Spipo11G0054400, Spipo11G0054800, Spipo12G0001700, Spipo12G0010600, Spipo12G0011700, Spipo12G0018900, Spipo12G0026000, Spipo12G0029400, Spipo12G0032500, Spipo12G0032600, Spipo12G0038100,
Spipo12G0044000, Spipo12G0046100, Spipo12G0055900, Spipo12G0057500, Spipo12G0058400, Spipo12G0059500, Spipo13G0002000, Spipo13G0013000, Spipo13G0023300, Spipo13G0025500, Spipo13G0033400, Spipo13G0043700, Spipo13G0047600, Spipo13G0048800, Spipo13G0049200, Spipo14G0006300, Spipo14G0018300, Spipo14G0018400, Spipo14G0018800, Spipo14G0020100, Spipo14G0029800, Spipo14G0033100, Spipo14G0033800, Spipo14G0035200, Spipo14G0039600,
Spipo14G0041300, Spipo14G0043200, Spipo14G0045000, Spipo14G0046800, Spipo14G0052500, Spipo14G0053600, Spipo15G0010000, Spipo15G0010800, Spipo15G0018500, Spipo15G0020200, Spipo15G0022400, Spipo15G0024800, Spipo15G0025100, Spipo15G0032100, Spipo15G0038800, Spipo15G0038900, Spipo15G0043600, Spipo16G0007100, Spipo16G0007900, Spipo16G0009000, Spipo16G0021500, Spipo16G0029000, Spipo16G0030100, Spipo16G0042800, Spipo16G0043500,
Spipo16G0045000, Spipo16G0049300, Spipo16G0051800, Spipo16G0055600, Spipo16G0056500, Spipo17G0000900, Spipo17G0005700, Spipo17G0013700, Spipo17G0014200, Spipo17G0035200, Spipo17G0035600, Spipo17G0037400, Spipo17G0040500, Spipo17G0046300, Spipo17G0046500, Spipo17G0049900, Spipo17G0050000, Spipo18G0012900, Spipo18G0014800, Spipo18G0015400, Spipo18G0017600, Spipo18G0027900, Spipo18G0036600, Spipo18G0036800, Spipo18G0038600,
Spipo19G0001400, Spipo19G0002600, Spipo19G0004700, Spipo19G0008500, Spipo19G0008600, Spipo19G0013300, Spipo19G0014200, Spipo19G0024200, Spipo19G0027300, Spipo19G0027600, Spipo19G0029800, Spipo19G0032600, Spipo19G0034000, Spipo19G0037000, Spipo1G0002600, Spipo1G0013900, Spipo1G0014200, Spipo1G0016700, Spipo1G0024000, Spipo1G0028500, Spipo1G0032500, Spipo1G0035700, Spipo1G0037200, Spipo1G0051000, Spipo1G0055900,
Spipo1G0056300, Spipo1G0064500, Spipo1G0068400, Spipo1G0070600, Spipo1G0072300, Spipo1G0074200, Spipo1G0075000, Spipo1G0083000, Spipo1G0084000, Spipo1G0084400, Spipo1G0084700, Spipo1G0091300, Spipo1G0092400, Spipo1G0092800, Spipo1G0094700, Spipo1G0103000, Spipo1G0106400, Spipo1G0112000, Spipo20G0005600, Spipo20G0006600, Spipo20G0006700, Spipo20G0007400, Spipo20G0014100, Spipo20G0015400, Spipo20G0015600,
Spipo20G0018400, Spipo20G0020200, Spipo20G0022200, Spipo20G0026800, Spipo20G0030800, Spipo20G0033300, Spipo20G0035400, Spipo21G0003200, Spipo21G0005500, Spipo21G0017600, Spipo21G0021700, Spipo21G0024700, Spipo21G0027600, Spipo21G0028900, Spipo21G0029000, Spipo21G0031300, Spipo21G0040500, Spipo22G0002700, Spipo22G0004300, Spipo22G0004900, Spipo22G0011900, Spipo22G0013600, Spipo22G0015900, Spipo22G0018000, Spipo22G0020200,
Spipo22G0020400, Spipo22G0020500, Spipo22G0021500, Spipo22G0022100, Spipo22G0023800, Spipo22G0029200, Spipo22G0030100, Spipo22G0033500, Spipo22G0036300, Spipo22G0037200, Spipo22G0039800, Spipo22G0040900, Spipo22G0043900, Spipo23G0009200, Spipo23G0009300, Spipo23G0010000, Spipo23G0014400, Spipo23G0015400, Spipo23G0015500, Spipo23G0016700, Spipo23G0017300, Spipo23G0023200, Spipo23G0023300, Spipo23G0023700, Spipo23G0024800,
Spipo23G0025400, Spipo23G0029600, Spipo23G0030600, Spipo23G0034700, Spipo23G0043400, Spipo23G0043700, Spipo23G0043800, Spipo24G0011800, Spipo24G0013500, Spipo24G0013600, Spipo24G0018900, Spipo24G0019100, Spipo24G0020200, Spipo24G0022200, Spipo24G0023500, Spipo25G0010000, Spipo25G0010500, Spipo25G0013400, Spipo25G0013600, Spipo26G0002400, Spipo26G0003700, Spipo26G0007500, Spipo26G0013500, Spipo26G0025100, Spipo26G0027500,
Spipo27G0001700, Spipo27G0013800, Spipo28G0003300, Spipo28G0004800, Spipo28G0013800, Spipo28G0019800, Spipo28G0025900, Spipo29G0000400, Spipo29G0003900, Spipo29G0004000, Spipo29G0009400, Spipo29G0010600, Spipo29G0019600, Spipo2G0007100, Spipo2G0007600, Spipo2G0007800, Spipo2G0015900, Spipo2G0016200, Spipo2G0019100, Spipo2G0042200, Spipo2G0042700, Spipo2G0042800, Spipo2G0044000, Spipo2G0050200, Spipo2G0053300,
Spipo2G0055300, Spipo2G0059400, Spipo2G0061900, Spipo2G0062500, Spipo2G0068900, Spipo2G0069600, Spipo2G0076500, Spipo2G0079800, Spipo2G0081800, Spipo2G0105800, Spipo2G0106800, Spipo2G0108200, Spipo2G0108300, Spipo2G0108400, Spipo2G0109200, Spipo2G0113300, Spipo2G0116000, Spipo2G0120400, Spipo2G0126300, Spipo31G0002600, Spipo31G0004000, Spipo31G0010200, Spipo31G0013800, Spipo32G0002600, Spipo32G0005500,
Spipo32G0012200, Spipo3G0000100, Spipo3G0005700, Spipo3G0007000, Spipo3G0013300, Spipo3G0013400, Spipo3G0028500, Spipo3G0032800, Spipo3G0037300, Spipo3G0043900, Spipo3G0049800, Spipo3G0054900, Spipo3G0058100, Spipo3G0068400, Spipo3G0071400, Spipo3G0072700, Spipo3G0077900, Spipo3G0093100, Spipo3G0093200, Spipo3G0096200, Spipo3G0096400, Spipo3G0104200, Spipo3G0105700, Spipo3G0107000, Spipo3G0111800,
Spipo4G0005500, Spipo4G0006800, Spipo4G0008600, Spipo4G0009500, Spipo4G0013700, Spipo4G0015200, Spipo4G0019600, Spipo4G0024400, Spipo4G0025600, Spipo4G0027300, Spipo4G0028800, Spipo4G0037500, Spipo4G0048300, Spipo4G0050700, Spipo4G0054100, Spipo4G0064000, Spipo4G0064500, Spipo4G0065600, Spipo4G0067200, Spipo4G0067900, Spipo4G0074100, Spipo4G0076100, Spipo4G0079600, Spipo4G0080400, Spipo4G0083900,
Spipo4G0084100, Spipo4G0094400, Spipo4G0095000, Spipo4G0096200, Spipo4G0104600, Spipo4G0105400, Spipo4G0106200, Spipo4G0110000, Spipo5G0007800, Spipo5G0013400, Spipo5G0021800, Spipo5G0023100, Spipo5G0029100, Spipo5G0032900, Spipo5G0033300, Spipo5G0039400, Spipo5G0041800, Spipo5G0043800, Spipo5G0045500, Spipo5G0047500, Spipo5G0048300, Spipo5G0051300, Spipo5G0055700, Spipo5G0056800, Spipo5G0063600,
Spipo5G0064700, Spipo5G0064800, Spipo5G0067800, Spipo5G0070700, Spipo5G0076000, Spipo6G0006300, Spipo6G0014500, Spipo6G0016000, Spipo6G0018900, Spipo6G0019500, Spipo6G0020800, Spipo6G0024300, Spipo6G0027700, Spipo6G0030000, Spipo6G0030100, Spipo6G0038400, Spipo6G0049000, Spipo6G0053300, Spipo6G0055500, Spipo6G0057000, Spipo6G0059000, Spipo6G0063500, Spipo6G0063900, Spipo6G0065000, Spipo6G0065900,
Spipo6G0066900, Spipo6G0067000, Spipo6G0071000, Spipo6G0073100, Spipo7G0012100, Spipo7G0013800, Spipo7G0020400, Spipo7G0023000, Spipo7G0026700, Spipo7G0029500, Spipo7G0035500, Spipo7G0037100, Spipo7G0039500, Spipo7G0044700, Spipo7G0046800, Spipo7G0050200, Spipo7G0053800, Spipo7G0055100, Spipo7G0061600, Spipo8G0003500, Spipo8G0007800, Spipo8G0013000, Spipo8G0013800, Spipo8G0014600, Spipo8G0017900,
Spipo8G0023200, Spipo8G0032600, Spipo8G0033200, Spipo8G0037500, Spipo8G0038900, Spipo8G0042200, Spipo8G0050300, Spipo8G0059600, Spipo8G0059700, Spipo8G0060500, Spipo8G0062000, Spipo8G0062200, Spipo8G0067900, Spipo8G0069000, Spipo9G0000900, Spipo9G0006500, Spipo9G0007100, Spipo9G0013500, Spipo9G0016000, Spipo9G0018800, Spipo9G0020800, Spipo9G0024500, Spipo9G0026500, Spipo9G0041300, Spipo9G0059800,
Spipo9G0060000, Spipo9G0062200, Spipo9G0064700, Spipo9G0066300
